Biosynthesis of various plant secondary metabolites - Singulisphaera acidiphila
KEGG pathway saci00999
Organism: Singulisphaera acidiphila (Prokaryotes > Bacteria > Planctomycetota > Singulisphaera)
The steps and any description are KEGG's general ones. This genome's genes are matched to them by orthology.
Class: Metabolism > Biosynthesis of other secondary metabolites

## Reactions
- L-Methionine => S-Adenosyl-L-methionine. Orthophosphate + Diphosphate + S-Adenosyl-L-methionine <=> ATP + L-Methionine + H2O (R00177, EC 2.5.1.6). Catalysed by S-adenosylmethionine synthetase: Sinac_0567.
- cis-beta-D-Glucosyl-2-hydroxycinnamate => cis-2-Hydroxycinnamate. cis-beta-D-Glucosyl-2-hydroxycinnamate + H2O <=> cis-2-Hydroxycinnamate + D-Glucose (R04998, EC 3.2.1.21). Catalysed by beta-glucosidase: Sinac_2837.
- 3-Dehydroshikimate => 3,5-Dehydroshikimate. 3-Dehydroshikimate + NADP+ <=> 3,5-Dehydroshikimate + NADPH + H+ (R12885, EC 1.1.1.25). Catalysed by 3-dehydroquinate dehydratase / shikimate dehydrogenase: Sinac_2633.
